Pathway: Protein export - Koleobacter methoxysyntrophicus
KEGG pathway kme03060
Organism: Koleobacter methoxysyntrophicus (Prokaryotes > Bacteria > Clostridia > Koleobacter)
The steps and any description are KEGG's general ones. This genome's genes are matched to them by orthology.
Class: Genetic Information Processing > Folding, sorting and degradation

Genes
- secY (H0A61_01344): Protein translocase subunit SecY [K03076]
- secE (H0A61_01310): Protein translocase subunit SecE [K03073]
- secG (H0A61_02860): putative protein-export membrane protein SecG [K03075]
- secDF_1 (H0A61_02376): Protein translocase subunit SecDF [K03072]
- secDF_2 (H0A61_02377): Protein translocase subunit SecDF [K03074]
- yajC (H0A61_02368): Sec translocon accessory complex subunit YajC [K03210]
- yidC2 (H0A61_00973): Membrane protein insertase YidC 2 [K03217]
- secA_4 (H0A61_02787): Protein translocase subunit SecA [K03070; EC 7.4.2.8]
- ffh (H0A61_02237): Signal recognition particle protein [K03106; EC 3.6.5.4]
- ftsY (H0A61_02235): Signal recognition particle receptor FtsY [K03110]
- sipS (H0A61_02244): Signal peptidase I S [K03100; EC 3.4.21.89]
- lspA (H0A61_02184): Lipoprotein signal peptidase [K03101; EC 3.4.23.36]
